A KEGG organism pathway
Organism: Rickettsia parkeri (Prokaryotes > Bacteria > Alphaproteobacteria > Rickettsia)
Derived from the reference map by orthology, which does not show that the pathway is active here.

Reactions:
  D-Ribulose 5-phosphate <=> D-Ribose 5-phosphate. D-Ribose 5-phosphate <=> D-Ribulose 5-phosphate (R01056, EC 5.3.1.6). Catalysed by ribose 5-phosphate isomerase B: MC1_02265.
  D-Ribose 5-phosphate <=> 5-Phospho-alpha-D-ribose 1-diphosphate. ATP + D-Ribose 5-phosphate <=> AMP + 5-Phospho-alpha-D-ribose 1-diphosphate (R01049, EC 2.7.6.1). Catalysed by ribose-phosphate pyrophosphokinase: MC1_00710.

This pathway is Pentose phosphate pathway - Rickettsia parkeri.
KEGG pathway rpp00030
Class: Metabolism > Carbohydrate metabolism

The pentose phosphate pathway is a process of glucose turnover that produces NADPH as reducing equivalents and pentoses as essential parts of nucleotides. There are two different phases in the pathway. One is irreversible oxidative phase in which glucose-6P is converted to ribulose-5P by oxidative decarboxylation, and NADPH is generated. The other is reversible non-oxidative phase in which phosphorylated sugars are interconverted to generate xylulose-5P, ribulose-5P, and ribose-5P. Phosphoribosyl pyrophosphate (PRPP) formed from ribose-5P is an activated compound used in the biosynthesis of histidine and purine/pyrimidine nucleotides. This pathway map also shows the Entner-Doudoroff pathway where 6-P-gluconate is dehydrated and then cleaved into pyruvate and glyceraldehyde-3P.

Modules complete in this genome:
  PRPP biosynthesis, ribose-5P => PRPP (M00005)
